Organism: Glycine max
Source: MapMan bin assignment (MapMan store resource 533)

Genes assigned to this bin (7):
- glyma.08g038900
- glyma.13g153000
- LOC100305769 (P-loop NTPase domain superfamily protein)
- LOC100500544 (ras-related protein RABF1)
- LOC100782628 (ras-related protein RHN1)
- LOC100788883 (ras-related protein RABF2b)
- LOC100810011 (ras-related protein RHN1)

MapMan bin: Vesicle trafficking > multi-pathway trafficking regulation > vesicle tethering > RAB-GTPase activities > F-class RAB GTPase
Identifier: 22.5.2.1.6
Parent bin: Vesicle trafficking > multi-pathway trafficking regulation > vesicle tethering > RAB-GTPase activities
